Citrate cycle (TCA cycle) - Triplophysa dalaica
KEGG pathway tdw00020
Organism: Triplophysa dalaica (Eukaryotes > Animals > Fishes > Cypriniformes)
Genes are placed on KEGG's reference pathway by orthology. The organism may not use every step.
Class: Metabolism > Carbohydrate metabolism

Citrate cycle (TCA cycle, Krebs cycle) (module M00009, complete in this genome)
Step 1: Acetyl-CoA + Oxaloacetate <=> Citrate. Citrate + CoA <=> Acetyl-CoA + H2O + Oxaloacetate (R00351, EC 2.3.3.1). Catalysed by citrate synthase: cs (130409197).
Step 2: Citrate <=> Isocitrate. Citrate <=> cis-Aconitate + H2O (R01325, EC 4.2.1.3). Catalysed by aconitate hydratase: aco1 (130428374), aco2 (130439067). Then: Isocitrate <=> cis-Aconitate + H2O (R01900, EC 4.2.1.3). Catalysed by aconitate hydratase: aco1, aco2. Alternatively: Citrate <=> Isocitrate (R01324, EC 4.2.1.3). Catalysed by aconitate hydratase: aco1, aco2.
Step 3: Isocitrate => 2-Oxoglutarate. Isocitrate + NADP+ <=> Oxalosuccinate + NADPH + H+ (R01899, EC 1.1.1.42). Catalysed by isocitrate dehydrogenase: idh1 (130427914), idh2 (130435495). Then: Oxalosuccinate <=> 2-Oxoglutarate + CO2 (R00268, EC 1.1.1.42). Catalysed by isocitrate dehydrogenase: idh1, idh2. Alternatively: Isocitrate + NADP+ <=> 2-Oxoglutarate + CO2 + NADPH + H+ (R00267, EC 1.1.1.42). Catalysed by isocitrate dehydrogenase: idh1, idh2. Alternatively: Isocitrate + NAD+ <=> 2-Oxoglutarate + CO2 + NADH + H+ (R00709, EC 1.1.1.41). Catalysed by isocitrate dehydrogenase (NAD+): idh3b (130407758), idh3g (130409306), 130409535, idh3a (130414163).
Step 4: 2-Oxoglutarate + Enzyme N6-(lipoyl)lysine => [Dihydrolipoyllysine-residue succinyltransferase] S-succinyldihydrolipoyllysine. 2-Oxoglutarate + Thiamin diphosphate <=> 3-Carboxy-1-hydroxypropyl-ThPP + CO2 (R00621, EC 1.2.4.2). Catalysed by 2-oxoglutarate dehydrogenase E1 component: ogdhb (130411625), ogdhl (130431416), ogdha (130440125). Then: 3-Carboxy-1-hydroxypropyl-ThPP + Enzyme N6-(lipoyl)lysine <=> [Dihydrolipoyllysine-residue succinyltransferase] S-succinyldihydrolipoyllysine + Thiamin diphosphate (R03316, EC 1.2.4.2). Catalysed by 2-oxoglutarate dehydrogenase E1 component: ogdhb, ogdhl, ogdha. Alternatively: 2-Oxoglutarate + Enzyme N6-(lipoyl)lysine <=> [Dihydrolipoyllysine-residue succinyltransferase] S-succinyldihydrolipoyllysine + CO2 (R01700, EC 1.2.4.2). Catalysed by 2-oxoglutarate dehydrogenase E1 component: ogdhb, ogdhl, ogdha.
Step 5: [Dihydrolipoyllysine-residue succinyltransferase] S-succinyldihydrolipoyllysine <=> Succinyl-CoA + Enzyme N6-(dihydrolipoyl)lysine. Succinyl-CoA + Enzyme N6-(dihydrolipoyl)lysine <=> CoA + [Dihydrolipoyllysine-residue succinyltransferase] S-succinyldihydrolipoyllysine (R02570, EC 2.3.1.61). Catalysed by 2-oxoglutarate dehydrogenase E2 component (dihydrolipoamide succinyltransferase): dlst (130437353).
Step 6: Enzyme N6-(dihydrolipoyl)lysine <=> Enzyme N6-(lipoyl)lysine. Enzyme N6-(dihydrolipoyl)lysine + NAD+ <=> Enzyme N6-(lipoyl)lysine + NADH + H+ (R07618, EC 1.8.1.4). Catalysed by dihydrolipoyl dehydrogenase: dldh (130414167).
Step 7: Succinyl-CoA <=> Succinate. GTP + Succinate + CoA <=> GDP + Orthophosphate + Succinyl-CoA (R00432, EC 6.2.1.4). Catalysed by succinyl-CoA synthetase alpha subunit: suclg1 (130410587); succinyl-CoA synthetase beta subunit: suclg2 (130410317), sucla2 (130424517). Alternatively: ITP + Succinate + CoA <=> IDP + Orthophosphate + Succinyl-CoA (R00727, EC 6.2.1.4). Catalysed by succinyl-CoA synthetase alpha subunit: suclg1; succinyl-CoA synthetase beta subunit: suclg2, sucla2.
Step 8: Succinate <=> Fumarate. Quinone + Succinate <=> Hydroquinone + Fumarate (R02164, EC 1.3.5.1). Catalysed by succinate dehydrogenase (ubiquinone) flavoprotein subunit: sdha (130416055); succinate dehydrogenase (ubiquinone) iron-sulfur subunit: sdhb (130430000); succinate dehydrogenase (ubiquinone) cytochrome b560 subunit: sdhc (130418526); succinate dehydrogenase (ubiquinone) membrane anchor subunit: sdhdb (130428254).
Step 9: Fumarate <=> (S)-Malate. (S)-Malate <=> Fumarate + H2O (R01082, EC 4.2.1.2). Catalysed by fumarate hydratase, class II: fh (130439474).
Step 10: (S)-Malate <=> Oxaloacetate. (S)-Malate + NAD+ <=> Oxaloacetate + NADH + H+ (R00342, EC 1.1.1.37). Catalysed by malate dehydrogenase: mdh1aa (130413804), mdh1ab (130436934); malate dehydrogenase: mdh2 (130411787).

Pyruvate oxidation, pyruvate => acetyl-CoA (module M00307, complete in this genome)
Step 1: Pyruvate + Thiamin diphosphate => 2-(alpha-Hydroxyethyl)thiamine diphosphate. Pyruvate + Thiamin diphosphate <=> 2-(alpha-Hydroxyethyl)thiamine diphosphate + CO2 (R00014, EC 1.2.4.1). Catalysed by pyruvate dehydrogenase E1 component subunit alpha: pdha1a (130418818); pyruvate dehydrogenase E1 component subunit beta: 130430051, pdhb (130430056).
Step 2: 2-(alpha-Hydroxyethyl)thiamine diphosphate + Enzyme N6-(lipoyl)lysine <=> [Dihydrolipoyllysine-residue acetyltransferase] S-acetyldihydrolipoyllysine + Thiamin diphosphate (R03270, EC 1.2.4.1). Catalysed by pyruvate dehydrogenase E1 component subunit alpha: pdha1a; pyruvate dehydrogenase E1 component subunit beta: 130430051, pdhb.
Step 3: [Dihydrolipoyllysine-residue acetyltransferase] S-acetyldihydrolipoyllysine <=> Acetyl-CoA + Enzyme N6-(dihydrolipoyl)lysine. Acetyl-CoA + Enzyme N6-(dihydrolipoyl)lysine <=> CoA + [Dihydrolipoyllysine-residue acetyltransferase] S-acetyldihydrolipoyllysine (R02569, EC 2.3.1.12). Catalysed by pyruvate dehydrogenase E2 component (dihydrolipoyllysine-residue acetyltransferase): dlat (130407654).
Alternative to steps 1-3: Pyruvate => Acetyl-CoA. Pyruvate + CoA + NAD+ <=> Acetyl-CoA + CO2 + NADH + H+ (R00209, EC 1.2.1.104). Catalysed by pyruvate dehydrogenase E1 component subunit alpha: pdha1a; pyruvate dehydrogenase E1 component subunit beta: 130430051, pdhb; dihydrolipoyl dehydrogenase: dldh; pyruvate dehydrogenase E2 component (dihydrolipoyllysine-residue acetyltransferase): dlat.
Step 4: Enzyme N6-(dihydrolipoyl)lysine <=> Enzyme N6-(lipoyl)lysine. Reaction R07618 (dldh), as in step 6 of module M00009.

Further reactions
Acetyl-CoA + Oxaloacetate <=> Citrate. ATP + Citrate + CoA <=> ADP + Orthophosphate + Acetyl-CoA + Oxaloacetate (R00352, EC 2.3.3.8). Catalysed by ATP citrate (pro-S)-lyase: aclya (130426729).
Oxaloacetate => Phosphoenolpyruvate. GTP + Oxaloacetate <=> GDP + Phosphoenolpyruvate + CO2 (R00431, EC 4.1.1.32). Catalysed by phosphoenolpyruvate carboxykinase (GTP): pck2 (130413236), pck1 (130425309).
Oxaloacetate => Phosphoenolpyruvate. ITP + Oxaloacetate <=> IDP + Phosphoenolpyruvate + CO2 (R00726, EC 4.1.1.32). Catalysed by phosphoenolpyruvate carboxykinase (GTP): pck2, pck1.
Pyruvate => Oxaloacetate. ATP + Pyruvate + HCO3- <=> ADP + Orthophosphate + Oxaloacetate (R00344, EC 6.4.1.1). Catalysed by pyruvate carboxylase: pcxa (130407727), pcxb (130430078).

Modules complete in this genome
Citrate cycle, first carbon oxidation, oxaloacetate => 2-oxoglutarate (M00010)
Citrate cycle, second carbon oxidation, 2-oxoglutarate => oxaloacetate (M00011)
Gluconeogenesis, oxaloacetate => fructose-6P (M00003)
Citrate cycle (TCA cycle, Krebs cycle) (M00009)
Pyruvate oxidation, pyruvate => acetyl-CoA (M00307)
